Organism: Aspergillus saccharolyticus JOP 1030-1. Proteins placed by automatic annotation (unreviewed entries).

Sub-pathway: chorismate from D-erythrose 4-phosphate and phosphoenolpyruvate
Step 1 of 7: 3-deoxy-7-phosphoheptulonate synthase (EC 2.5.1.54). Genes: BP01DRAFT_213281 (A0A319AL27)
  D-erythrose 4-phosphate + phosphoenolpyruvate + H2O = 7-phospho-2-dehydro-3-deoxy-D-arabino-heptonate + phosphate [RHEA:14717]
Step 6 of 7: 3-phosphoshikimate 1-carboxyvinyltransferase (EC 2.5.1.19); 3-dehydroquinate synthase (EC 4.2.3.4); 3-dehydroquinate dehydratase (EC 4.2.1.10); shikimate dehydrogenase (NADP(+)) (EC 1.1.1.25); shikimate kinase (EC 2.7.1.71). Genes: BP01DRAFT_146038 (A0A318ZMZ7)
  3-phosphoshikimate + phosphoenolpyruvate = 5-O-(1-carboxyvinyl)-3-phosphoshikimate + phosphate [RHEA:21256]
  7-phospho-2-dehydro-3-deoxy-D-arabino-heptonate = 3-dehydroquinate + phosphate [RHEA:21968]
  3-dehydroquinate = 3-dehydroshikimate + H2O [RHEA:21096]
  shikimate + NADP(+) = 3-dehydroshikimate + NADPH + H(+) [RHEA:17737]
  shikimate + ATP = 3-phosphoshikimate + ADP + H(+) [RHEA:13121]
Step 7 of 7: chorismate synthase (EC 4.2.3.5). Genes: BP01DRAFT_294358 (A0A318ZFB6)
  5-O-(1-carboxyvinyl)-3-phosphoshikimate = chorismate + phosphate [RHEA:21020]

Not placed at a step:
Other members. Genes: BP01DRAFT_402492 (A0A318Z8X8), BP01DRAFT_344453 (A0A318ZBM1)

Pathway: chorismate biosynthesis (metabolic intermediate biosynthesis) in Aspergillus saccharolyticus JOP 1030-1.
